One subsystem of EMBL GEMs Shewanella amazonensis SB2B, a genome-scale metabolic model of Shewanella amazonensis SB2B: 3 reactions and 4 genes.
The model file names no subsystems; reactions are grouped by the subsystem or pathway that their identifiers have in BiGG, VMH, KEGG or MetaCyc, so a group may be only a fragment of its pathway.

reaction | equation | compartment | EC | gene rule | PMID
FMNH2 dependent monooxygenase | Reduced FMN + O2 + Taurine → Aminoacetaldehyde + FMN + H+ + H2O + Sulfite | cytosol | - | - | -
Aminoacetaldehyde oxidation | Aminoacetaldehyde + H2O + NAD+ → Glycine + 2 H+ + NADH | cytosol | - | WP_011759861.1 or WP_011761542.1 | -
Sulfite reductase (NADPH2) | 5 H+ + 3 NADPH + Sulfite → 3 H2O + Hydrogen sulfide + 3 NADP+ | cytosol | 1.8.1.2 | WP_011760946.1 and WP_011760947.1 | -

Subsystem: Sulfur metabolism